# Riboflavin metabolism - Triticum urartu (red wild einkorn wheat)
KEGG pathway tua00740
Organism: Triticum urartu (red wild einkorn wheat) (Eukaryotes > Plants > Monocots > Grass family)
Derived from the reference map by orthology, which does not show that the pathway is active here.
Class: Metabolism > Metabolism of cofactors and vitamins

## Riboflavin biosynthesis, plants and bacteria, GTP => riboflavin/FMN/FAD (module M00125, complete in this genome)
1) GTP => 2,5-Diamino-6-(5-phospho-D-ribosylamino)pyrimidin-4(3H)-one. GTP + 4 H2O <=> Formate + 2,5-Diamino-6-(5-phospho-D-ribosylamino)pyrimidin-4(3H)-one + 2 Orthophosphate (R00425, EC 3.5.4.25). Catalysed by 3,4-dihydroxy 2-butanone 4-phosphate synthase / GTP cyclohydrolase II: 125527401, LOC125513261 (125513261), LOC125520157 (125520157), RIBA3 (125520792).
2) 2,5-Diamino-6-(5-phospho-D-ribosylamino)pyrimidin-4(3H)-one => 5-Amino-6-(5'-phosphoribosylamino)uracil. 2,5-Diamino-6-(5-phospho-D-ribosylamino)pyrimidin-4(3H)-one + H2O <=> 5-Amino-6-(5'-phosphoribosylamino)uracil + Ammonia (R03459, EC 3.5.4.26). Catalysed by diaminohydroxyphosphoribosylaminopyrimidine deaminase / 5-amino-6-(5-phosphoribosylamino)uracil reductase: 125507616, 125527543, 125515461.
3) 5-Amino-6-(5'-phosphoribosylamino)uracil => 5-Amino-6-(5'-phospho-D-ribitylamino)uracil. 5-Amino-6-(5'-phospho-D-ribitylamino)uracil + NADP+ <=> 5-Amino-6-(5'-phosphoribosylamino)uracil + NADPH + H+ (R03458, EC 1.1.1.193). Catalysed by diaminohydroxyphosphoribosylaminopyrimidine deaminase / 5-amino-6-(5-phosphoribosylamino)uracil reductase: 125507616, 125527543, 125515461.
4) 5-Amino-6-(5'-phospho-D-ribitylamino)uracil => 5-Amino-6-(1-D-ribitylamino)uracil. 5-Amino-6-(5'-phospho-D-ribitylamino)uracil + H2O <=> 5-Amino-6-(1-D-ribitylamino)uracil + Orthophosphate (R07280, EC 3.1.3.104). Catalysed by FMN hydrolase / 5-amino-6-(5-phospho-D-ribitylamino)uracil phosphatase: 125550620, 125550624; 5-amino-6-(5-phospho-D-ribitylamino)uracil phosphatase: 125550162, 125539377, 125539378.
5) New starting compound: D-Ribulose 5-phosphate => L-3,4-Dihydroxybutan-2-one 4-phosphate. D-Ribulose 5-phosphate <=> L-3,4-Dihydroxybutan-2-one 4-phosphate + Formate (R07281, EC 4.1.99.12). Catalysed by 3,4-dihydroxy 2-butanone 4-phosphate synthase / GTP cyclohydrolase II: 125527401, LOC125513261, LOC125520157, RIBA3.
6) 5-Amino-6-(1-D-ribitylamino)uracil + L-3,4-Dihydroxybutan-2-one 4-phosphate => 6,7-Dimethyl-8-(D-ribityl)lumazine. 5-Amino-6-(1-D-ribitylamino)uracil + L-3,4-Dihydroxybutan-2-one 4-phosphate <=> 6,7-Dimethyl-8-(D-ribityl)lumazine + 2 H2O + Orthophosphate (R04457, EC 2.5.1.78). Catalysed by 6,7-dimethyl-8-ribityllumazine synthase: COS1 (125538868).
7) 6,7-Dimethyl-8-(D-ribityl)lumazine => Riboflavin. 2 6,7-Dimethyl-8-(D-ribityl)lumazine <=> Riboflavin + 5-Amino-6-(1-D-ribitylamino)uracil (R00066, EC 2.5.1.9). Catalysed by riboflavin synthase: 125508184.
8) Riboflavin => FMN. ATP + Riboflavin <=> ADP + FMN (R00549, EC 2.7.1.26). Catalysed by riboflavin kinase / FMN hydrolase: 125544785, FMN/FHY (125508547).
9) FMN => FAD. ATP + FMN <=> Diphosphate + FAD (R00161, EC 2.7.7.2). Catalysed by FAD synthetase: 125509188.

## Further reactions
* FMN => Riboflavin. FMN + H2O <=> Riboflavin + Orthophosphate (R00548, EC 3.1.3.102, 3.1.3.2). Catalysed by tartrate-resistant acid phosphatase type 5: 125552367, 125538981; FMN hydrolase / 5-amino-6-(5-phospho-D-ribitylamino)uracil phosphatase: 125550620, 125550624; riboflavin kinase / FMN hydrolase: 125544785, FMN/FHY.
* FAD => FMN. FAD + H2O <=> AMP + FMN (R00160, EC 3.6.1.18). Catalysed by ADP-ribose/FAD diphosphatase: 125510369.
* Prenol => Dimethylallyl phosphate. Prenol + ATP <=> Dimethylallyl phosphate + ADP (R12897, EC 2.7.1.-). Catalysed by hydroxyethylthiazole kinase: 125545947.

## Compounds on the reference map, across all species
FAD; GTP; FMN; D-Ribulose 5-phosphate; Dimethylallyl diphosphate; Riboflavin; Ribitol; Reduced riboflavin; 5-Amino-6-(5'-phosphoribosylamino)uracil; 2,5-Diamino-6-(5-phospho-D-ribosylamino)pyrimidin-4(3H)-one; FADH2; Prenol; Lumichrome; Reduced FMN; Dimethylbenzimidazole; 6,7-Dimethyl-8-(D-ribityl)lumazine; 5-Amino-6-(5'-phospho-D-ribitylamino)uracil; 5-Amino-6-(1-D-ribitylamino)uracil; 7-Hydroxy-6-methyl-8-ribityllumazine; L-3,4-Dihydroxybutan-2-one 4-phosphate; 2-Amino-5-formylamino-6-(5-phospho-D-ribosylamino)pyrimidin-4(3H)-one; 2,5-Diamino-6-(5-phospho-D-ribitylamino)pyrimidin-4(3H)-one; Dimethylallyl phosphate; Prenylated FMNH2

## Modules complete in this genome
* Riboflavin biosynthesis, plants and bacteria, GTP => riboflavin/FMN/FAD (M00125)

## Related pathways
* Pentose phosphate pathway; Pentose and glucuronate interconversions; Purine metabolism; Porphyrin metabolism; Terpenoid backbone biosynthesis
